A KEGG organism pathway
Organism: Caballeronia insecticola (Prokaryotes > Bacteria > Betaproteobacteria > Caballeronia)
Projected from a reference pathway through KEGG orthologs, so not all of it need apply to this organism.

Reaction sequence 1
(1) Hydroxyproline <=> cis-4-Hydroxy-D-proline (R03296, EC 5.1.1.8). Catalysed by 4-hydroxyproline epimerase: BRPE64_BCDS05530, BRPE64_DCDS01060.
(2) cis-4-Hydroxy-D-proline => 1-Pyrroline-4-hydroxy-2-carboxylate. cis-4-Hydroxy-D-proline + Acceptor <=> 1-Pyrroline-4-hydroxy-2-carboxylate + Reduced acceptor (R11428, EC 1.5.99.-). Catalysed by D-hydroxyproline dehydrogenase subunit beta: BRPE64_BCDS05540; D-hydroxyproline dehydrogenase subunit alpha: BRPE64_BCDS05560; D-hydroxyproline dehydrogenase subunit gamma: BRPE64_BCDS05550, BRPE64_CCDS06380.
(3) 1-Pyrroline-4-hydroxy-2-carboxylate => 2,5-Dioxopentanoate. 1-Pyrroline-4-hydroxy-2-carboxylate + H2O <=> 2,5-Dioxopentanoate + Ammonia (R02280, EC 3.5.4.22). Catalysed by 1-pyrroline-4-hydroxy-2-carboxylate deaminase: BRPE64_BCDS05520, BRPE64_DCDS01050.
(4) 2,5-Dioxopentanoate => 2-Oxoglutarate. 2,5-Dioxopentanoate + NADP+ + H2O <=> 2-Oxoglutarate + NADPH + H+ (R00264, EC 1.2.1.26). Catalysed by 2,5-dioxopentanoate dehydrogenase: BRPE64_BCDS10140, BRPE64_BCDS10800.

Further reactions
D-Ornithine <=> 5-Amino-2-oxopentanoic acid. D-Ornithine + 2-Oxo acid <=> 5-Amino-2-oxopentanoic acid + D-Amino acid (R02459, EC 2.6.1.21). Catalysed by D-alanine transaminase: BRPE64_ACDS01720.
D-Arginine <=> 5-Guanidino-2-oxopentanoate. D-Arginine + 2-Oxo acid <=> 5-Guanidino-2-oxopentanoate + D-Amino acid (R02924, EC 2.6.1.21). Catalysed by D-alanine transaminase: BRPE64_ACDS01720.
L-Alanine <=> D-Alanine (R00401, EC 5.1.1.1). Catalysed by alanine racemase: BRPE64_ACDS11660, BRPE64_DCDS01610.
D-Alanine <=> Pyruvate. D-Alanine + 2-Oxoglutarate <=> Pyruvate + D-Glutamate (R01148, EC 2.6.1.21). Catalysed by D-alanine transaminase: BRPE64_ACDS01720.
D-Alanine => D-Alanyl-D-alanine. ATP + 2 D-Alanine <=> ADP + Orthophosphate + D-Alanyl-D-alanine (R01150, EC 6.3.2.4). Catalysed by D-alanine-D-alanine ligase: BRPE64_ACDS24150.
D-Alanine <=> Pyruvate. D-Amino acid + Pyruvate <=> 2-Oxo acid + D-Alanine (R01344, EC 2.6.1.21). Catalysed by D-alanine transaminase: BRPE64_ACDS01720.
L-Aspartate <=> D-Aspartate (R00491, EC 5.1.1.13). Catalysed by aspartate racemase: BRPE64_CCDS07680.
D-Glutamate => UDP-N-acetylmuramoyl-L-alanyl-D-glutamate. ATP + UDP-N-acetylmuramoyl-L-alanine + D-Glutamate <=> ADP + Orthophosphate + UDP-N-acetylmuramoyl-L-alanyl-D-glutamate (R02783, EC 6.3.2.9). Catalysed by UDP-N-acetylmuramoylalanine--D-glutamate ligase: murD (BRPE64_ACDS24190).
L-Glutamate <=> D-Glutamate (R00260, EC 5.1.1.3). Catalysed by glutamate racemase: murI (BRPE64_ACDS10480).
D-Phenylalanine => Phenylpyruvate. D-Phenylalanine + H2O + Quinone <=> Phenylpyruvate + Ammonia + Hydroquinone (R01374, EC 1.4.5.1). Catalysed by D-amino-acid dehydrogenase: BRPE64_ACDS20470.
D-Phenylalanine <=> Phenylpyruvate. D-Phenylalanine + 2-Oxoglutarate <=> Phenylpyruvate + D-Glutamate (R01582, EC 2.6.1.21). Catalysed by D-alanine transaminase: BRPE64_ACDS01720.
L-Proline <=> D-Proline (R01255, EC 5.1.1.4). Catalysed by proline racemase: BRPE64_CCDS07940.
D-Threonine <=> Acetaldehyde + Glycine. D-Threonine <=> Glycine + Acetaldehyde (R08195, EC 4.1.2.42). Catalysed by D-threonine aldolase: BRPE64_DCDS04080.
LL-2,6-Diaminoheptanedioate <=> meso-2,6-Diaminoheptanedioate (R02735, EC 5.1.1.7). Catalysed by diaminopimelate epimerase: dapF (BRPE64_ACDS28360).
meso-2,6-Diaminoheptanedioate => L-Lysine. meso-2,6-Diaminoheptanedioate <=> L-Lysine + CO2 (R00451, EC 4.1.1.20). Catalysed by diaminopimelate decarboxylase: lysA (BRPE64_ACDS25460).
D-Lysine => 6-Amino-2-oxohexanoate. D-Lysine + 2-Oxo acid <=> 6-Amino-2-oxohexanoate + D-Amino acid (R02851, EC 2.6.1.21). Catalysed by D-alanine transaminase: BRPE64_ACDS01720.

Name of this pathway: D-Amino acid metabolism - Caballeronia insecticola
KEGG pathway buo00470
Class: Metabolism > Metabolism of other amino acids

Modules complete in this genome
Hydroxyproline degradation, trans-4-hydroxy-L-proline => 2-oxoglutarate (M00948)
